A KEGG organism pathway
Organism: Halomonas beimenensis (Prokaryotes > Bacteria > other Gammaproteobacteria > Halomonas)
The steps and any description are KEGG's general ones. This genome's genes are matched to them by orthology.

## Genes
  pnp (BEI_0188): polyribonucleotide nucleotidyltransferase [K00962; EC 2.7.7.8]
  ruvC (BEI_1866): crossover junction endodeoxyribonuclease RuvC [K01159; EC 3.1.21.10]
  dnaB (BEI_0722): replicative DNA helicase (DnaB) [K02314; EC 5.6.2.3]
  dnaG (BEI_0770): DNA primase [K02316; EC 2.7.7.101]
  BEI_0267: DNA polymerase I [K02335; EC 2.7.7.7]
  BEI_3203: DNA polymerase III alpha subunit [K02337; EC 2.7.7.7]
  BEI_0002: DNA polymerase III beta subunit [K02338; EC 2.7.7.7]
  BEI_0378: DNA polymerase III chi subunit [K02339; EC 2.7.7.7]
  BEI_2139: DNA polymerase III delta subunit [K02340; EC 2.7.7.7]
  BEI_1254: DNA polymerase III delta prime subunit [K02341; EC 2.7.7.7]
  BEI_0693: DNA polymerase III epsilon subunit [K02342; EC 2.7.7.7]
  BEI_0811: DEDDh 3'-5' exonuclease domain of the epsilon subunit of DNA polymerase III [K02342; EC 2.7.7.7]
  BEI_1582: DNA polymerase III epsilon subunit [K02342; EC 2.7.7.7]
  BEI_1770: DNA polymerase III epsilon subunit [K02342; EC 2.7.7.7]
  BEI_2289: DNA polymerase III subunits gamma and tau [K02343; EC 2.7.7.7]
  ssb (BEI_3407): single-strand DNA-binding protein [K03111]
  topB (BEI_1303): DNA topoisomerase III [K03169; EC 5.6.2.1]
  sbcC (BEI_2634): DNA repair protein SbcC/Rad50 [K03546]
  sbcD (BEI_2633): DNA repair protein SbcD/Mre11 [K03547]
  ruvA (BEI_1864): holliday junction DNA helicase RuvA [K03550]
  ruvB (BEI_1863): holliday junction DNA helicase RuvB [K03551; EC 5.6.2.4]
  recA (BEI_3153): recombination protein RecA [K03553]
  recX (BEI_3152): regulatory protein [K03565]
  recD (BEI_0551): exodeoxyribonuclease V alpha chain [K03581; EC 3.1.11.5]
  recB (BEI_0552): exodeoxyribonuclease V beta chain [K03582; EC 3.1.11.5]
  recC (BEI_0553): exodeoxyribonuclease V gamma chain [K03583; EC 3.1.11.5]
  recO (BEI_1292): DNA repair protein RecO (recombination protein O) [K03584]
  recF (BEI_0003): DNA replication and repair protein RecF [K03629]
  recN (BEI_0164): DNA repair protein RecN (Recombination protein N) [K03631]
  recQ (BEI_2097): ATP-dependent DNA helicase RecQ [K03654; EC 5.6.2.4]
  BEI_3729: transcriptional regulator [K03655; EC 5.6.2.4]
  recG (BEI_3742): ATP-dependent DNA helicase RecG [K03655; EC 5.6.2.4]
  BEI_1258: UvrD/REP helicase [K03657; EC 5.6.2.4]
  BEI_3758: ATP-dependent DNA helicase UvrD/PcrA [K03657; EC 5.6.2.4]
  priA (BEI_3173): helicase PriA essential for oriC/DnaA-independent DNA replication [K04066; EC 5.6.2.4]
  recR (BEI_2287): recombination protein RecR [K06187]
  recJ (BEI_3269): single-stranded-DNA-specific exonuclease [K07462; EC 3.1.-.-]

The pathway described above: Homologous recombination - Halomonas beimenensis
KEGG pathway hbe03440
Class: Genetic Information Processing > Replication and repair
